Hexose metabolism in Billgrantia pellis

Class: Carbohydrate metabolism. Proteins placed by automatic annotation (unreviewed entries).

Member: aldose 1-epimerase (EC 5.1.3.3). Genes: F0A17_13200 (A0A7V7FYM7)
  alpha-D-glucose = beta-D-glucose [RHEA:10264]
